Organism: Photorhabdus australis subsp. thailandensis. Proteins placed by automatic annotation (unreviewed entries).

Member: phosphatidylglycerol--prolipoprotein diacylglyceryl transferase (EC 2.5.1.145). Genes: lgt (Ppb6_03877, A0A1C0TYN1)
  L-cysteinyl-[prolipoprotein] + a 1,2-diacyl-sn-glycero-3-phospho-(1'-sn-glycerol) = an S-1,2-diacyl-sn-glyceryl-L-cysteinyl-[prolipoprotein] + sn-glycerol 1-phosphate + H(+) [RHEA:56712]

Pathway: lipoprotein biosynthesis (diacylglyceryl transfer) (protein modification) in Photorhabdus australis subsp. thailandensis.
